Peptidyl-diphthamide biosynthesis in Cettia cetti

Class: Protein modification. Proteins placed by automatic annotation (unreviewed entries).

Member: diphthine--ammonia ligase (EC 6.3.1.14). Genes: Dph6 (CETCET_R15042, A0A7L3QWJ1)
  diphthine-[translation elongation factor 2] + NH4(+) + ATP = diphthamide-[translation elongation factor 2] + AMP + diphosphate + H(+) [RHEA:19753]
Member: 2-(3-amino-3-carboxypropyl)histidine synthase (EC 2.5.1.108). Genes: Dph1 (CETCET_R14243, A0A7L3RAA6)
  L-histidyl-[translation elongation factor 2] + S-adenosyl-L-methionine = 2-[(3S)-amino-3-carboxypropyl]-L-histidyl-[translation elongation factor 2] + S-methyl-5'-thioadenosine + H(+) [RHEA:36783]
Member: diphthine methyl ester synthase (EC 2.1.1.314). Genes: Dph5 (CETCET_R05797, A0A7L3QCR2)
  2-[(3S)-amino-3-carboxypropyl]-L-histidyl-[translation elongation factor 2] + 4 S-adenosyl-L-methionine = diphthine methyl ester-[translation elongation factor 2] + 4 S-adenosyl-L-homocysteine + 3 H(+) [RHEA:42652]
Other members. Genes: Dph2 (CETCET_R11652, A0A7L3Q8Z7)
